Gut microbiome atlas model msp_0669: Taurine and hypotaurine metabolism
Organism: unclassified Ruminococcaceae (metagenomic species pangenome msp_0669)
3 reactions.
The model file names no subsystems; reactions are grouped by the subsystem or pathway that their identifiers have in BiGG, VMH, KEGG or MetaCyc, so a group may be only a fragment of its pathway.

1. Acetyl-CoA:orthophosphate acetyltransferase, EC 2.3.1.8
   Phosphate + Acetyl-CoA + H+ <=> CoA + Acetylphosphate  (cytosol)

2. ATP:acetate phosphotransferase, EC 2.7.2.1, 2.7.2.15
   ADP + Acetylphosphate => ATP + Acetate + H+  (cytosol)

3. rxn01758
   H2O + NAD + 3-Sulfinoalanine => NADH + H+ + L-Cysteate  (cytosol)